A KEGG organism pathway
Organism: Poecilia formosa (Amazon molly) (Eukaryotes > Animals > Fishes > other Teleostei)
The steps and any description are KEGG's general ones. This genome's genes are matched to them by orthology.

[Reaction sequence 1 (genes listed for only part of it)]
1) [Protein]-L-serine + UDP-N-acetyl-D-galactosamine => Tn antigen. UDP-N-acetyl-D-galactosamine + [Protein]-L-serine <=> UDP + Tn antigen (R05907, EC 2.4.1.41). Catalysed by polypeptide N-acetylgalactosaminyltransferase: galnt8 (103129398), 103132895, galnt11 (103133278), 103134354, 103134357, galnt12 (103135034), galnt4 (103135035), galnt2 (103136486), galnt17 (103138283), 103138882, galnt18b (103139475), galnt1 (103140877), 103141166, 103141168, galnt9 (103141400), 103142469, galnt14 (103146758), 103147816, 103147822, galnt16 (103150045), galnt5 (103150585), galnt13 (103150590), 103152880, 103152882, galnt7 (103153623), 107837928.
2) Tn antigen => Thomsen-Friedenreich antigen. UDP-D-galactose + Tn antigen <=> UDP + Thomsen-Friedenreich antigen (R05908, EC 2.4.1.122). Catalysed by glycoprotein-N-acetylgalactosamine 3-beta-galactosyltransferase: c1galt1la (103141141), c1galt1a (103142407), c1galt1lb (103147663); C1GALT1-specific chaperone 1: c1galt1c1 (103150189).
3) Thomsen-Friedenreich antigen => (Gal)1 (GalNAc)1 (GlcNAc)1 (Ser/Thr)1. UDP-N-acetyl-D-glucosamine + Thomsen-Friedenreich antigen <=> UDP + G00025 (R05912, EC 2.4.1.102). Catalysed by beta-1,3-galactosyl-O-glycosyl-glycoprotein beta-1,6-N-acetylglucosaminyltransferase: gcnt1 (103135354); N-acetylglucosaminyltransferase 3, mucin type: gcnt3 (103141226).
4) From the product of step 1: Tn antigen => (GalNAc)1 (GlcNAc)1 (Ser/Thr)1. Reaction R05909. No gene is listed for this step.
5) (GalNAc)1 (GlcNAc)1 (Ser/Thr)1 => (GalNAc)1 (GlcNAc)2 (Ser/Thr)1. UDP-N-acetyl-D-glucosamine + G00028 <=> UDP + G00029 (R05915, EC 2.4.1.148). Catalysed by N-acetylglucosaminyltransferase 3, mucin type: gcnt3.
6) From the product of step 1: Tn antigen => (GalNAc)1 (GlcNAc)1 (Ser/Thr)1. UDP-N-acetyl-D-glucosamine + Tn antigen <=> UDP + G00031 (R05910, EC 2.4.1.102). Catalysed by beta-1,3-galactosyl-O-glycosyl-glycoprotein beta-1,6-N-acetylglucosaminyltransferase: gcnt1.

[Further reactions]
* Tn antigen => Sialyl-Tn antigen. CMP-N-acetylneuraminate + Tn antigen <=> CMP + Sialyl-Tn antigen (R05911, EC 2.4.3.3). Catalysed by alpha-N-acetylgalactosaminide alpha-2,6-sialyltransferase (sialyltransferase 7A): 103145160, 103145161, 103145162.
* Thomsen-Friedenreich antigen => Sialyl T antigen. CMP-N-acetylneuraminate + Thomsen-Friedenreich antigen <=> CMP + Sialyl T antigen (R05913, EC 2.4.3.4). Catalysed by beta-galactoside alpha-2,3-sialyltransferase (sialyltransferase 4A): 103132633, 103146683; beta-galactoside alpha-2,3-sialyltransferase (sialyltransferase 4B): st3gal2 (103148678).
* Sialyl T antigen => (Gal)1 (GalNAc)1 (Neu5Ac)2 (Ser/Thr)1. CMP-N-acetylneuraminate + Sialyl T antigen <=> CMP + G00027 (R05914, EC 2.4.3.3, 2.4.3.7). Catalysed by N-acetylgalactosaminide alpha-2,6-sialyltransferase (sialyltransferase 7C): st6galnac3 (103148582); N-acetylgalactosaminide alpha-2,6-sialyltransferase (sialyltransferase 7D): 103151471, st6galnac4 (103151474); alpha-N-acetylgalactosaminide alpha-2,6-sialyltransferase (sialyltransferase 7A): 103145160, 103145161, 103145162; alpha-N-acetylgalactosaminide alpha-2,6-sialyltransferase (sialyltransferase 7B): st6galnac (103152734), st6galnac2 (103153088).
* Thomsen-Friedenreich antigen => (Gal)1 (GalNAc)1 (Neu5Ac)1 (Ser/Thr)1. CMP-N-acetylneuraminate + Thomsen-Friedenreich antigen <=> CMP + G10794 (R12704, EC 2.4.3.3). Catalysed by alpha-N-acetylgalactosaminide alpha-2,6-sialyltransferase (sialyltransferase 7A): 103145160, 103145161, 103145162; alpha-N-acetylgalactosaminide alpha-2,6-sialyltransferase (sialyltransferase 7B): st6galnac, st6galnac2.
* Thomsen-Friedenreich antigen => (Gal)1 (GalNAc)1 (GlcNAc)1 (Ser/Thr)1. UDP-N-acetyl-D-glucosamine + Thomsen-Friedenreich antigen <=> UDP + G13153 (R12705). Catalysed by beta-1,3-N-acetylglucosaminyltransferase 3: 103129919, 103129923, 103133540, 103133955.
* (GalNAc)1 (GlcNAc)1 (Ser/Thr)1 => (Gal)1 (GalNAc)1 (GlcNAc)1 (Ser/Thr)1. UDP-D-galactose + G00031 <=> UDP + G00032 (R07628, EC 2.4.1.-). Catalysed by beta-1,4-galactosyltransferase 5: b4galt5 (103141853).

Name of this pathway: Mucin type O-glycan biosynthesis - Poecilia formosa (Amazon molly)
KEGG pathway pfor00512
Class: Metabolism > Glycan biosynthesis and metabolism
